Lipid metabolism > lipid droplet-associated activities > lipid droplet biogenesis factor (SEIPIN)
Asparagus officinalis, MapMan bin assignment (PLAZA 5.0)

Identifier: 5.9.1
Parent bin: Lipid metabolism > lipid droplet-associated activities

Genes assigned to this bin (2):
- evm.TU.AsparagusV1_01.1604.V1.1
- evm.TU.AsparagusV1_10.838.V1.1
